Organism: Stappia indica. Proteins placed by automatic annotation (unreviewed entries).

Sub-pathway: acetoacetate and fumarate from L-phenylalanine
Step 4 of 6: homogentisate 1,2-dioxygenase (EC 1.13.11.5). Genes: hmgA (SAMN05421512_103325, A0A285S2A1)
  homogentisate + O2 = 4-maleylacetoacetate + H(+) [RHEA:15449]

Not placed at a step:
Other members. Genes: SAMN05421512_109108 (A0A285TDK4)

Pathway: L-phenylalanine degradation (amino-acid degradation) in Stappia indica.
